Organism: Vagococcus acidifermentans. Proteins placed by automatic annotation (unreviewed entries).

Member: D-alanine--D-alanine ligase (EC 6.3.2.4). Genes: ddl (CBF27_09435, A0A430AS71), ddl (CBF27_07600, A0A430AUS8)
  2 D-alanine + ATP = D-alanyl-D-alanine + ADP + phosphate + H(+) [RHEA:11224]
Member: UDP-N-acetylmuramate dehydrogenase (EC 1.3.1.98). Genes: murB (CBF27_00610, A0A430B3K0)
  UDP-N-acetyl-alpha-D-muramate + NADP(+) = UDP-N-acetyl-3-O-(1-carboxyvinyl)-alpha-D-glucosamine + NADPH + H(+) [RHEA:12248]
Member: glutamate racemase (EC 5.1.1.3). Genes: murI (CBF27_04800, A0A430AXR4)
  L-glutamate = D-glutamate [RHEA:12813]
Member: UDP-N-acetylmuramoyl-L-alanine--D-glutamate ligase (EC 6.3.2.9). Genes: murD (CBF27_05740, A0A430AWN5)
  UDP-N-acetyl-alpha-D-muramoyl-L-alanine + D-glutamate + ATP = UDP-N-acetyl-alpha-D-muramoyl-L-alanyl-D-glutamate + ADP + phosphate + H(+) [RHEA:16429]
Member: UDP-N-acetylglucosamine 1-carboxyvinyltransferase (EC 2.5.1.7). Genes: murA (CBF27_09605, A0A430ASA4), murA (CBF27_07875, A0A430ATN1)
  phosphoenolpyruvate + UDP-N-acetyl-alpha-D-glucosamine = UDP-N-acetyl-3-O-(1-carboxyvinyl)-alpha-D-glucosamine + phosphate [RHEA:18681]
Member: phospho-N-acetylmuramoyl-pentapeptide-transferase (EC 2.7.8.13). Genes: mraY (CBF27_05735, A0A430AWR3)
  UDP-N-acetyl-alpha-D-muramoyl-L-alanyl-gamma-D-glutamyl-L-lysyl-D-alanyl-D-alanine + di-trans,octa-cis-undecaprenyl phosphate = Mur2Ac(oyl-L-Ala-gamma-D-Glu-L-Lys-D-Ala-D-Ala)-di-trans,octa-cis-undecaprenyl diphosphate + UMP [RHEA:21920]
Member: undecaprenyldiphospho-muramoylpentapeptide beta-N-acetylglucosaminyltransferase (EC 2.4.1.227). Genes: murG (CBF27_05745, A0A430AWP6)
  Mur2Ac(oyl-L-Ala-gamma-D-Glu-L-Lys-D-Ala-D-Ala)-di-trans,octa-cis-undecaprenyl diphosphate + UDP-N-acetyl-alpha-D-glucosamine = beta-D-GlcNAc-(1->4)-Mur2Ac(oyl-L-Ala-gamma-D-Glu-L-Lys-D-Ala-D-Ala)-di-trans,octa-cis-undecaprenyl diphosphate + UDP + H(+) [RHEA:23192]
Member: UDP-N-acetylmuramate--L-alanine ligase (EC 6.3.2.8). Genes: murC (CBF27_11515, A0A430AP21)
  UDP-N-acetyl-alpha-D-muramate + L-alanine + ATP = UDP-N-acetyl-alpha-D-muramoyl-L-alanine + ADP + phosphate + H(+) [RHEA:23372]
Member: UDP-N-acetylmuramoyl-L-alanyl-D-glutamate--2,6-diaminopimelate ligase (EC 6.3.2.13). Genes: murE (CBF27_05730, A0A430AWQ1)
  UDP-N-acetyl-alpha-D-muramoyl-L-alanyl-D-glutamate + meso-2,6-diaminopimelate + ATP = UDP-N-acetyl-alpha-D-muramoyl-L-alanyl-gamma-D-glutamyl-meso-2,6-diaminopimelate + ADP + phosphate + H(+) [RHEA:23676]
Member: UDP-N-acetylmuramoyl-tripeptide--D-alanyl-D-alanine ligase (EC 6.3.2.10). Genes: murF (CBF27_07595, A0A430AUS9)
  D-alanyl-D-alanine + UDP-N-acetyl-alpha-D-muramoyl-L-alanyl-gamma-D-glutamyl-meso-2,6-diaminopimelate + ATP = UDP-N-acetyl-alpha-D-muramoyl-L-alanyl-gamma-D-glutamyl-meso-2,6-diaminopimeloyl-D-alanyl-D-alanine + ADP + phosphate + H(+) [RHEA:28374]
  UDP-N-acetyl-alpha-D-muramoyl-L-alanyl-gamma-D-glutamyl-L-lysine + D-alanyl-D-alanine + ATP = UDP-N-acetyl-alpha-D-muramoyl-L-alanyl-gamma-D-glutamyl-L-lysyl-D-alanyl-D-alanine + ADP + phosphate + H(+) [RHEA:16085]
Member: lipid II isoglutaminyl synthase (glutamine-hydrolyzing) (EC 6.3.5.13); glutaminase (EC 3.5.1.2). Genes: gatD (CBF27_13430, A0A430ALV3)
  beta-D-GlcNAc-(1->4)-Mur2Ac(oyl-L-Ala-gamma-D-Glu-L-Lys-D-Ala-D-Ala)-di-trans,octa-cis-undecaprenyl diphosphate + L-glutamine + ATP + H2O = beta-D-GlcNAc-(1->4)-Mur2Ac(oyl-L-Ala-D-isoglutaminyl-L-Lys-D-Ala-D-Ala)-di-trans,octa-cis-undecaprenyl diphosphate + L-glutamate + ADP + phosphate + H(+) [RHEA:57928]
  L-glutamine + H2O = L-glutamate + NH4(+) [RHEA:15889]
Member: lipid II isoglutaminyl synthase (glutamine-hydrolyzing) (EC 6.3.5.13). Genes: murT (CBF27_13425, A0A430ALT3)
  beta-D-GlcNAc-(1->4)-Mur2Ac(oyl-L-Ala-gamma-D-Glu-L-Lys-D-Ala-D-Ala)-di-trans,octa-cis-undecaprenyl diphosphate + L-glutamine + ATP + H2O = beta-D-GlcNAc-(1->4)-Mur2Ac(oyl-L-Ala-D-isoglutaminyl-L-Lys-D-Ala-D-Ala)-di-trans,octa-cis-undecaprenyl diphosphate + L-glutamate + ADP + phosphate + H(+) [RHEA:57928]
  beta-D-GlcNAc-(1->4)-Mur2Ac(oyl-L-Ala-gamma-D-Glu-L-Lys-D-Ala-D-Ala)-di-trans,octa-cis-undecaprenyl diphosphate + ATP = beta-D-GlcNAc-(1->4)-Mur2Ac(oyl-L-Ala-gamma-D-O-P-Glu-L-Lys-D-Ala-D-Ala)-di-trans,octa-cis-undecaprenyl diphosphate + ADP [RHEA:59488]
  beta-D-GlcNAc-(1->4)-Mur2Ac(oyl-L-Ala-gamma-D-O-P-Glu-L-Lys-D-Ala-D-Ala)-di-trans,octa-cis-undecaprenyl diphosphate + NH4(+) = beta-D-GlcNAc-(1->4)-Mur2Ac(oyl-L-Ala-D-isoglutaminyl-L-Lys-D-Ala-D-Ala)-di-trans,octa-cis-undecaprenyl diphosphate + phosphate + H(+) [RHEA:57932]
Other members. Genes: CBF27_12825 (A0A430AMR4), CBF27_07100 (A0A430AUI8)

Pathway: peptidoglycan biosynthesis (cell wall biogenesis) in Vagococcus acidifermentans.
